A KEGG organism pathway
Organism: Coniophora puteana (Eukaryotes > Fungi > Basidiomycetes > Agaricomycetes)
Genes are placed on KEGG's reference pathway by orthology. The organism may not use every step.

[Interactions and regulation (reference wiring, genes placed by orthology)]
* CONPUDRAFT_68804 [HGS] binds CONPUDRAFT_141890 [TSG101].
* CONPUDRAFT_79761 [RAN] binds CONPUDRAFT_79695 [XPO1].

[Genes]
* CONPUDRAFT_152681: HD-domain PDEase-like protein [K22544; EC 3.1.5.-]
* CONPUDRAFT_127244: HD-domain PDEase-like protein [K22544; EC 3.1.5.-]
* CONPUDRAFT_116343: rotamase-domain-containing protein [K09578; EC 5.2.1.8]
* CONPUDRAFT_134163: mRNA transport regulator [K15436]
* CONPUDRAFT_53426: Bromodomain-domain-containing protein [K06062; EC 2.3.1.48]
* CONPUDRAFT_122763: transcription elongation factor SPT4 [K15171]
* CONPUDRAFT_125969: transcription elongation factor Spt5 [K15172]
* CONPUDRAFT_152861: hypothetical protein [K15172]
* CONPUDRAFT_79695: hypothetical protein [K14290]
* CONPUDRAFT_79761: GTP-binding nuclear protein [K07936]
* CONPUDRAFT_68804: ubiquitin binding protein [K12182]
* CONPUDRAFT_141890: UEV-domain-containing protein [K12183]
* CONPUDRAFT_44283: Snf7-domain-containing protein [K12195]
* CONPUDRAFT_89786: vacuolar-sorting protein SNF7 [K12194]
* CONPUDRAFT_163141: pH-response regulator [K12200]
* CONPUDRAFT_61834: BRO1-domain-containing protein [K12200]
* CONPUDRAFT_43972: BRO1-domain-containing protein [K12200]
* CONPUDRAFT_114337: AAA-domain-containing protein [K12196]

This pathway is Viral life cycle - HIV-1 - Coniophora puteana.
KEGG pathway cput03250
Class: Genetic Information Processing > Information processing in viruses
